Pyruvate fermentation to lactate in Listeria grandensis FSL F6-0971

Class: Fermentation. Proteins placed by automatic annotation (unreviewed entries).

Sub-pathway: (S)-lactate from pyruvate
Step 1 of 1: L-lactate dehydrogenase (EC 1.1.1.27). Genes: ldh (PGRAN_08088, W7B8I9), ldh (PGRAN_10413, W7BAQ7), ldh (PGRAN_07216, W7BFS3)
  (S)-lactate + NAD(+) = pyruvate + NADH + H(+) [RHEA:23444]
